Path2Models BMID000000141339: Carbon fixation in photosynthetic organisms
Organism: Anolis carolinensis
18 reactions and 28 genes.
The model assigns no subsystems; reactions are grouped by the KEGG pathway of their KEGG reaction, so a group may be only a fragment of its pathway. Arrows are two-way because the pipeline did not curate directions.

- D-fructofuranose 1,6-bisphosphate(4-) <-> D-glyceraldehyde 3-phosphate + glycerone phosphate in the intracellular. D-fructose-1,6-bisphosphate D-glyceraldehyde-3-phosphate-lyase (glycerone-phosphate-forming) (EC 4.1.2.13), encoded by aldoa or aldob or aldoc. KEGG R01068, R01070.
- H(+) + NADH(2-) + 3-phosphonato-D-glyceroyl phosphate(4-) <-> D-glyceraldehyde 3-phosphate + NAD(+) + phosphate in the intracellular. D-glyceraldehyde-3-phosphate:NAD+ oxidoreductase (phosphorylating) (EC 1.2.1.12, 1.2.1.13, 1.2.1.59), encoded by gapdhs or gapdh. KEGG R01061.
- glycerone phosphate <-> D-glyceraldehyde 3-phosphate in the intracellular. D-glyceraldehyde-3-phosphate aldose-ketose-isomerase (EC 5.3.1.1), encoded by tpi1. KEGG R01015.
- sedoheptulose 7-phosphate(2-) + D-glyceraldehyde 3-phosphate <-> D-xylulose 5-phosphate(2-) + D-ribose 5-phosphate in the intracellular. Sedoheptulose-7-phosphate:D-glyceraldehyde-3-phosphate glycolaldehyde transferase (EC 2.2.1.1), encoded by tktl1 or tkt. KEGG R01641.
- D-ribulose 5-phosphate(2-) <-> D-ribose 5-phosphate in the intracellular. D-ribose-5-phosphate aldose-ketose-isomerase (EC 5.3.1.20, 5.3.1.6), encoded by rpia. KEGG R01056.
- D-xylulose 5-phosphate(2-) <-> D-ribulose 5-phosphate(2-) in the intracellular. D-Ribulose-5-phosphate 3-epimerase (EC 5.1.3.1), encoded by rpe. KEGG R01529.
- D-xylulose 5-phosphate(2-) + D-erythrose 4-phosphate(2-) <-> D-glyceraldehyde 3-phosphate + beta-D-fructofuranose 6-phosphate(2-) in the intracellular. D-Fructose 6-phosphate:D-glyceraldehyde-3-phosphate glycolaldehyde transferase (EC 2.2.1.1), encoded by tktl1 or tkt. KEGG R01067, R01830.
- H(+) + 3-phosphonato-D-glyceroyl phosphate(4-) + NADPH <-> NADP(+) + D-glyceraldehyde 3-phosphate + phosphate in the intracellular. D-glyceraldehyde-3-phosphate:NADP+ oxidoreductase (phosphorylating) (EC 1.2.1.13, 1.2.1.59), encoded by gapdhs or gapdh. KEGG R01063.
- CO(2) + pyruvate + NADPH <-> NADP(+) + (S)-malate in the intracellular. (S)-Malate:NADP+ oxidoreductase(oxaloacetate-decarboxylating) (EC 1.1.1.38, 1.1.1.39, 1.1.1.40, 4.1.1.3), encoded by me3. KEGG R00216.
- H(+) + NADH(2-) + oxaloacetate <-> NAD(+) + (S)-malate in the intracellular. (S)-malate:NAD+ oxidoreductase (EC 1.1.1.299, 1.1.1.37, 1.1.1.38), encoded by mdh1 or mdh2. KEGG R00342.
- NAD(+) + (S)-malate <-> NADH(2-) + CO(2) + pyruvate in the intracellular. (S)-malate:NAD+ oxidoreductase (decarboxylating) (EC 1.1.1.38, 1.1.1.39, 1.1.1.40, 4.1.1.3), encoded by me2 or me3. KEGG R00214.
- CO(2) + ADP + phosphoenolpyruvate <-> ATP + oxaloacetate in the intracellular. ATP:oxaloacetate carboxy-lyase (transphosphorylating;phosphoenolpyruvate-forming) (EC 4.1.1.49), encoded by pck1 or pck2. KEGG R00341.
- oxaloacetate + L-glutamate <-> 2-oxoglutarate + L-aspartate(1-) in the intracellular. L-Aspartate:2-oxoglutarate aminotransferase (EC 2.6.1.1), encoded by got1 or got2. KEGG R00355.
- pyruvate + L-glutamate <-> 2-oxoglutarate + L-alanine zwitterion in the intracellular. L-Alanine:2-oxoglutarate aminotransferase (EC 2.6.1.2), encoded by gpt2 or LOC100559816 or agxt or agxt2. KEGG R00258.
- H(+) + oxaloacetate + phosphate <-> CO(2) + H2O + phosphoenolpyruvate in the intracellular. phosphate:oxaloacetate carboxy-lyase (adding phosphate;phosphoenolpyruvate-forming) (EC 4.1.1.31), encoded by pck1 or pck2. KEGG R00345.
- H2O + D-fructofuranose 1,6-bisphosphate(4-) <-> beta-D-fructofuranose 6-phosphate(2-) + phosphate in the intracellular. D-Fructose-1,6-bisphosphate 1-phosphohydrolase (EC 3.1.3.11), encoded by LOC100561550 or LOC100561746 or pfkm or pfkp or pfkl. KEGG R00762, R04780.
- D-erythrose 4-phosphate(2-) + glycerone phosphate <-> sedoheptulose 1,7-bisphosphate(4-) in the intracellular. Sedoheptulose 1,7-bisphosphate D-glyceraldehyde-3-phosphate-lyase (EC 4.1.2.-, 4.1.2.13), encoded by aldoa or aldob or aldoc. KEGG R01829.
- 3-phosphonato-D-glyceroyl phosphate(4-) + ADP <-> 3-phospho-D-glycerate + ATP in the intracellular. ATP:3-phospho-D-glycerate 1-phosphotransferase (EC 2.7.2.3), encoded by LOC100553337. KEGG R01512.

Genes: aldoa, aldob, aldoc, gapdhs, gapdh, tpi1, LOC100561550, LOC100561746, pfkm, pfkp, pfkl, LOC100553337, mdh1, mdh2, tktl1, tkt, rpia, rpe, got1, got2, gpt2, LOC100559816, agxt, agxt2, me2, me3, pck1, pck2